Solute transport > carrier-mediated transport > CDF superfamily > CDF family > manganese cation transporter (Mn-CDF)
Zostera marina, MapMan bin assignment (PLAZA 5.0)

Identifier: 24.2.9.2.2
Parent bin: Solute transport > carrier-mediated transport > CDF superfamily > CDF family

Genes assigned to this bin (3):
- Zosma01g20960
- Zosma02g21240
- Zosma06g13340
